Steroid biosynthesis in Aspergillus oryzae
Subsystem of iWV1314 (panAsp-GEM), a genome-scale metabolic model of Aspergillus oryzae. It holds 30 reactions and 22 genes.

1. Squalene synthase, EC 2.5.1.21
   2 2-trans,6-trans-farnesyl diphosphate + NADPH => 2 diphosphate + squalene + NADP(+)  (cytosol)
   Genes: AO090010000204

2. Squalene monooxygenase, EC 1.14.99.7
   oxygen + squalene + NADP(+) => NADPH + (S)-2,3-epoxysqualene  (cytosol)
   Genes: AO090701000685

3. Oxidosqualene lanosterol cyclase, EC 5.4.99.7
   (S)-2,3-epoxysqualene => lanosterol  (cytosol)
   Genes: AO090102000611

4. Sterol 14-demethylase, EC 1.14.13.70
   lanosterol [cytosol] + oxygen [cytosol] + FADH2 [mitochondrion] => 4,4-dimethylcholesta-8,14,24-trienol [cytosol] + FAD [mitochondrion]
   Genes: AO090003000205

5. C-14 sterol reductase, EC 1.3.1.70
   4,4-dimethylcholesta-8,14,24-trienol + NADPH => 14-demethyllanosterol + NADP(+)  (cytosol)
   Genes: AO090009000362

6. C-4 methyl sterol oxidase, EC 1.14.13.72
   14-demethyllanosterol + 3 oxygen => intermediate methylzymosterol I  (cytosol)
   Genes: AO090005000286

7. C-3 sterol dehydrogenase, EC 1.1.1.170
   intermediate methylzymosterol I => CO2 + intermediate methylzymosterol II  (cytosol)
   Genes: AO090120000187

8. C-3 sterol keto reductase, EC 1.1.1.270
   intermediate methylzymosterol II + NADPH => 4alpha-methylzymosterol + NADP(+)  (cytosol)
   Genes: AO090003001070

9. C-4 methyl sterol oxidase, EC 1.14.13.72
   4alpha-methylzymosterol + 3 oxygen => intermediate zymosterol I  (cytosol)
   Genes: AO090005000286

10. C-3 sterol dehydrogenase, EC 1.1.1.170
   intermediate zymosterol I => CO2 + intermediate zymosterol II  (cytosol)
   Genes: AO090120000187

11. C-3 sterol keto reductase, EC 1.1.1.270
   intermediate zymosterol II + NADPH => zymosterol + NADP(+)  (cytosol)
   Genes: AO090003001070

12. Sterol 24-c-methyltransferase, EC 2.1.1.41
   S-adenosyl-L-methionine + zymosterol => fecosterol + S-adenosyl-L-homocysteine  (cytosol)
   Genes: AO090011000289

13. C-8 sterol isomerase, EC 5.-.-.-
   fecosterol => episterol  (cytosol)
   Genes: AO090003000904

14. C-4 methyl sterol oxidase, EC 1.14.13.72
   episterol + NADPH + oxygen => 5,7,24(28)-ergostatrienol + NADP(+)  (cytosol)
   Genes: AO090005000286

15. Sterol C-22 desaturase, EC 1.14.14.-
   5,7,24(28)-ergostatrienol + NADPH + oxygen => 5,7,22,24(28)-ergostatetraenol + NADP(+)  (cytosol)
   Genes: AO090003000954

16. c-24(28) sterol reductase, EC 1.3.1.71
   5,7,22,24(28)-ergostatetraenol + NADPH => ergosterol + NADP(+)  (cytosol)
   Genes: AO090012000966

17. c-24(28) sterol reductase, EC 1.3.1.71
   5,7,22,24(28)-ergostatetraenol + NADPH => ergosterol + NADP(+)  (cytosol)
   Genes: AO090026000130

18. c-24(28) sterol reductase, EC 1.3.1.71
   5,7,22,24(28)-ergostatetraenol + NADPH => ergosterol + NADP(+)  (cytosol)
   Genes: AO090005000559

19. C-4 methyl sterol oxidase, EC 1.14.13.72
   episterol + NADPH + oxygen => 5,7,24(28)-ergostatrienol + NADP(+)  (cytosol)
   Genes: AO090010000667

20. C-4 methyl sterol oxidase, EC 1.14.13.72
   episterol + NADPH + oxygen => 5,7,24(28)-ergostatrienol + NADP(+)  (cytosol)
   Genes: AO090206000001

21. Sterol 24-c-methyltransferase, EC 2.1.1.41
   S-adenosyl-L-methionine + zymosterol => fecosterol + S-adenosyl-L-homocysteine  (cytosol)
   Genes: AO090012000932

22. C-4 methyl sterol oxidase, EC 1.14.13.72
   4alpha-methylzymosterol + 3 oxygen => intermediate zymosterol I  (cytosol)
   Genes: AO090010000667

23. C-4 methyl sterol oxidase, EC 1.14.13.72
   4alpha-methylzymosterol + 3 oxygen => intermediate zymosterol I  (cytosol)
   Genes: AO090206000001

24. C-4 methyl sterol oxidase, EC 1.14.13.72
   14-demethyllanosterol + 3 oxygen => intermediate methylzymosterol I  (cytosol)
   Genes: AO090010000667

25. C-4 methyl sterol oxidase, EC 1.14.13.72
   14-demethyllanosterol + 3 oxygen => intermediate methylzymosterol I  (cytosol)
   Genes: AO090206000001

26. C-14 sterol reductase, EC 1.3.1.70
   4,4-dimethylcholesta-8,14,24-trienol + NADPH => 14-demethyllanosterol + NADP(+)  (cytosol)
   Genes: AO090023000728

27. Sterol 14-demethylase, EC 1.14.13.70
   lanosterol [cytosol] + oxygen [cytosol] + FADH2 [mitochondrion] => 4,4-dimethylcholesta-8,14,24-trienol [cytosol] + FAD [mitochondrion]
   Genes: AO090020000357

28. Sterol 14-demethylase, EC 1.14.13.70
   lanosterol [cytosol] + oxygen [cytosol] + FADH2 [mitochondrion] => 4,4-dimethylcholesta-8,14,24-trienol [cytosol] + FAD [mitochondrion]
   Genes: AO090026000842

29. Oxidosqualene lanosterol cyclase, EC 5.4.99.7
   (S)-2,3-epoxysqualene => lanosterol  (cytosol)
   Genes: AO090020000194

30. Oxidosqualene lanosterol cyclase, EC 5.4.99.7
   (S)-2,3-epoxysqualene => lanosterol  (cytosol)
   Genes: AO090166000068

Genes: AO090010000204, AO090701000685, AO090102000611, AO090020000194, AO090166000068, AO090003000205, AO090020000357, AO090026000842, AO090009000362, AO090023000728, AO090005000286, AO090010000667, AO090206000001, AO090120000187, AO090003001070, AO090011000289, AO090012000932, AO090003000904, AO090003000954, AO090012000966, AO090026000130, AO090005000559